Pathway: Thiamine metabolism - Metabacillus endolithicus
KEGG pathway menl00730
Organism: Metabacillus endolithicus (Prokaryotes > Bacteria > Bacilli > Metabacillus)
Genes are placed on KEGG's reference pathway by orthology. The organism may not use every step.
Class: Metabolism > Metabolism of cofactors and vitamins

[Thiamine biosynthesis, prokaryotes, AIR (+ DXP/glycine) => TMP/TPP (module M00895, partly present)]
Step 1: Sulfur-carrier protein => Adenylyl-[sulfur-carrier protein]. Sulfur-carrier protein + ATP <=> Adenylyl-[sulfur-carrier protein] + Diphosphate (R07459, EC 2.7.7.73). Catalysed by sulfur carrier protein ThiS adenylyltransferase: MVE64_18205.
Step 2: Adenylyl-[sulfur-carrier protein] => Thiocarboxy-[sulfur-carrier protein]. [Enzyme]-S-sulfanylcysteine + Adenylyl-[sulfur-carrier protein] + Reduced acceptor <=> AMP + Thiocarboxy-[sulfur-carrier protein] + [Enzyme]-cysteine + Acceptor (R07461, EC 2.8.1.4). Catalysed by tRNA uracil 4-sulfurtransferase: thiI (MVE64_07195).
Step 3: New starting compound: Glycine => Iminoglycine. Glycine + Oxygen <=> Iminoglycine + Hydrogen peroxide (R07463, EC 1.4.3.19). Catalysed by glycine oxidase: thiO (MVE64_18190).
Step 4: 1-Deoxy-D-xylulose 5-phosphate + Iminoglycine + Thiocarboxy-[sulfur-carrier protein] => 2-[(2R,5Z)-2-Carboxy-4-methylthiazol-5(2H)-ylidene]ethyl phosphate. 1-Deoxy-D-xylulose 5-phosphate + Iminoglycine + Thiocarboxy-[sulfur-carrier protein] <=> 2-[(2R,5Z)-2-Carboxy-4-methylthiazol-5(2H)-ylidene]ethyl phosphate + Sulfur-carrier protein + 2 H2O (R10247, EC 2.8.1.10). Catalysed by thiazole synthase: MVE64_18200.
Step 5: 2-[(2R,5Z)-2-Carboxy-4-methylthiazol-5(2H)-ylidene]ethyl phosphate => 2-(2-Carboxy-4-methylthiazol-5-yl)ethyl phosphate. Reaction R09977. No gene is listed for this step.
Step 6: New starting compound: Aminoimidazole ribotide => 4-Amino-2-methyl-5-(phosphooxymethyl)pyrimidine. Aminoimidazole ribotide + S-Adenosyl-L-methionine <=> 4-Amino-2-methyl-5-(phosphooxymethyl)pyrimidine + 5'-Deoxyadenosine + L-Methionine + Formate + CO (R03472, EC 4.1.99.17). Catalysed by phosphomethylpyrimidine synthase: thiC (MVE64_21640).
Step 7: 4-Amino-2-methyl-5-(phosphooxymethyl)pyrimidine => 4-Amino-5-hydroxymethyl-2-methylpyrimidine diphosphate. ATP + 4-Amino-2-methyl-5-(phosphooxymethyl)pyrimidine <=> ADP + 4-Amino-5-hydroxymethyl-2-methylpyrimidine diphosphate (R04509, EC 2.7.4.7). Catalysed by hydroxymethylpyrimidine/phosphomethylpyrimidine kinase: thiD (MVE64_18210).
Step 8: 4-Amino-5-hydroxymethyl-2-methylpyrimidine diphosphate + 2-(2-Carboxy-4-methylthiazol-5-yl)ethyl phosphate => Thiamin monophosphate. 4-Amino-5-hydroxymethyl-2-methylpyrimidine diphosphate + 2-(2-Carboxy-4-methylthiazol-5-yl)ethyl phosphate <=> Thiamin monophosphate + Diphosphate + CO2 (R10712, EC 2.5.1.3). Catalysed by thiamine-phosphate pyrophosphorylase: thiE (MVE64_18215).
Step 9: Thiamin monophosphate => Thiamin diphosphate. ATP + Thiamin monophosphate <=> ADP + Thiamin diphosphate (R00617, EC 2.7.4.16). Catalysed by thiamine-monophosphate kinase: thiL (MVE64_14820).

[Thiamine salvage pathway, HMP/HET => TMP (module M00899, partly present)]
Step 1: 5-(2-Hydroxyethyl)-4-methylthiazole => 4-Methyl-5-(2-phosphooxyethyl)thiazole. Reaction R04448. No gene is listed for this step.
Step 2: New starting compound: 4-Amino-5-hydroxymethyl-2-methylpyrimidine => 4-Amino-2-methyl-5-(phosphooxymethyl)pyrimidine. ATP + 4-Amino-5-hydroxymethyl-2-methylpyrimidine <=> ADP + 4-Amino-2-methyl-5-(phosphooxymethyl)pyrimidine (R03471, EC 2.7.1.49). Catalysed by hydroxymethylpyrimidine/phosphomethylpyrimidine kinase: thiD.
Step 3: 4-Amino-2-methyl-5-(phosphooxymethyl)pyrimidine => 4-Amino-5-hydroxymethyl-2-methylpyrimidine diphosphate. Reaction R04509 (thiD), as in step 7 of module M00895.
Step 4: 4-Amino-5-hydroxymethyl-2-methylpyrimidine diphosphate + 4-Methyl-5-(2-phosphooxyethyl)thiazole => Thiamin monophosphate. 4-Amino-5-hydroxymethyl-2-methylpyrimidine diphosphate + 4-Methyl-5-(2-phosphooxyethyl)thiazole <=> Diphosphate + Thiamin monophosphate (R03223, EC 2.5.1.3). Catalysed by thiamine-phosphate pyrophosphorylase: thiE.

[Further reactions]
* Thiamin monophosphate => Thiamine. Thiamin monophosphate + H2O <=> Thiamine + Orthophosphate (R02135, EC 3.1.3.100). Catalysed by ribosome biogenesis GTPase / thiamine phosphate phosphatase: rsgA (MVE64_23350).
* Thiamine => Thiamin diphosphate. ATP + Thiamine <=> AMP + Thiamin diphosphate (R00619, EC 2.7.6.2). Catalysed by thiamine pyrophosphokinase: MVE64_23365.
* Thiamin diphosphate => Thiamin monophosphate. Thiamin diphosphate + H2O <=> Thiamin monophosphate + Orthophosphate (R00615, EC 3.6.1.-). Catalysed by ribosome biogenesis GTPase / thiamine phosphate phosphatase: rsgA.
* Thiamin diphosphate => Thiamin triphosphate. Thiamin diphosphate + ADP <=> Thiamin triphosphate + AMP (R11319, EC 2.7.4.3). Catalysed by adenylate kinase: MVE64_14305.
* Thiamine => 4-Amino-5-hydroxymethyl-2-methylpyrimidine + 5-(2-Hydroxyethyl)-4-methylthiazole. Thiamine + H2O <=> 4-Amino-5-hydroxymethyl-2-methylpyrimidine + 5-(2-Hydroxyethyl)-4-methylthiazole + H+ (R02133, EC 3.5.99.2). Catalysed by thiaminase (transcriptional activator TenA): tenA (MVE64_21430).
* N-Formyl-4-amino-5-aminomethyl-2-methylpyrimidine => 4-Amino-5-aminomethyl-2-methylpyrimidine. N-Formyl-4-amino-5-aminomethyl-2-methylpyrimidine + H2O <=> 4-Amino-5-aminomethyl-2-methylpyrimidine + Formate (R11313, EC 3.5.1.-). Catalysed by formylaminopyrimidine deformylase: MVE64_21425.
* 4-Amino-5-aminomethyl-2-methylpyrimidine => 4-Amino-5-hydroxymethyl-2-methylpyrimidine. 4-Amino-5-aminomethyl-2-methylpyrimidine + H2O <=> 4-Amino-5-hydroxymethyl-2-methylpyrimidine + Ammonia (R09993, EC 3.5.99.2). Catalysed by thiaminase (transcriptional activator TenA): tenA.
* D-Glyceraldehyde 3-phosphate + Pyruvate => 1-Deoxy-D-xylulose 5-phosphate. Pyruvate + D-Glyceraldehyde 3-phosphate <=> 1-Deoxy-D-xylulose 5-phosphate + CO2 (R05636, EC 2.2.1.7). Catalysed by 1-deoxy-D-xylulose-5-phosphate synthase: dxs (MVE64_04940).
* [Enzyme]-cysteine + L-Cysteine => [Enzyme]-S-sulfanylcysteine. [Enzyme]-cysteine + L-Cysteine <=> [Enzyme]-S-sulfanylcysteine + L-Alanine (R07460, EC 2.8.1.7). Catalysed by cysteine desulfurase: MVE64_06160, MVE64_06335, MVE64_07200.
